# DNA damage response > homologous recombination repair (HR) > Smc5-Smc6 complex

Organism: Tarenaya hassleriana
Source: MapMan bin assignment (PLAZA 5.0)

DNA damage response > homologous recombination repair (HR) > Smc5-Smc6 complex > NSE2-SMC5-SMC6 subcomplex (2):
THA.LOC104818093 THA.LOC104819098

DNA damage response > homologous recombination repair (HR) > Smc5-Smc6 complex > NSE1-NSE3-NSE4 subcomplex (3):
- THA.LOC104799054
- THA.LOC104806470
- THA.LOC104816914

DNA damage response > homologous recombination repair (HR) > Smc5-Smc6 complex > NSE5-NSE6 subcomplex (2):
THA.LOC104800579, THA.LOC104798414

Identifier: 14.3.6
Parent bin: DNA damage response > homologous recombination repair (HR)
Child terms with annotated genes: DNA damage response > homologous recombination repair (HR) > Smc5-Smc6 complex > NSE2-SMC5-SMC6 subcomplex (2); DNA damage response > homologous recombination repair (HR) > Smc5-Smc6 complex > NSE1-NSE3-NSE4 subcomplex (3); DNA damage response > homologous recombination repair (HR) > Smc5-Smc6 complex > NSE5-NSE6 subcomplex (2)
